Pathway: Valine, leucine and isoleucine biosynthesis - Chitinibacter mangrovi
KEGG pathway cmav00290
Organism: Chitinibacter mangrovi (Prokaryotes > Bacteria > Betaproteobacteria > Chitinibacter)
The steps and any description are KEGG's general ones. This genome's genes are matched to them by orthology.
Only part of this genome's gene assignments is listed here.
Class: Metabolism > Amino acid metabolism

Valine/isoleucine biosynthesis, pyruvate => valine / 2-oxobutanoate => isoleucine (module M00019, complete in this genome)
1) Pyruvate => (S)-2-Acetolactate. (S)-2-Acetolactate + CO2 <=> 2 Pyruvate (R00226, EC 2.2.1.6). Catalysed by acetolactate synthase I/II/III large subunit: ilvB (ABHF33_10880); acetolactate synthase I/III small subunit: ilvN (ABHF33_10875).
2) (S)-2-Acetolactate <=> 3-Hydroxy-3-methyl-2-oxobutanoic acid (R05071, EC 1.1.1.86). Catalysed by ketol-acid reductoisomerase: ilvC (ABHF33_10870).
3) 3-Hydroxy-3-methyl-2-oxobutanoic acid <=> (R)-2,3-Dihydroxy-3-methylbutanoate. (R)-2,3-Dihydroxy-3-methylbutanoate + NADP+ <=> 3-Hydroxy-3-methyl-2-oxobutanoic acid + NADPH + H+ (R04440, EC 1.1.1.86). Catalysed by ketol-acid reductoisomerase: ilvC.
  Alternative to steps 2-3: (S)-2-Acetolactate => (R)-2,3-Dihydroxy-3-methylbutanoate. (R)-2,3-Dihydroxy-3-methylbutanoate + NADP+ <=> (S)-2-Acetolactate + NADPH + H+ (R04439, EC 1.1.1.86). Catalysed by ketol-acid reductoisomerase: ilvC.
4) (R)-2,3-Dihydroxy-3-methylbutanoate => 3-Methyl-2-oxobutanoic acid. (R)-2,3-Dihydroxy-3-methylbutanoate <=> 3-Methyl-2-oxobutanoic acid + H2O (R04441, EC 4.2.1.9). Catalysed by dihydroxy-acid dehydratase: ilvD (ABHF33_05795).
5) 3-Methyl-2-oxobutanoic acid => L-Valine. L-Valine + 2-Oxoglutarate <=> 3-Methyl-2-oxobutanoic acid + L-Glutamate (R01214, EC 2.6.1.42). Catalysed by branched-chain amino acid aminotransferase: ABHF33_12855.
6) New starting compound: 2-Oxobutanoate => (S)-2-Aceto-2-hydroxybutanoate. Pyruvate + 2-Oxobutanoate <=> (S)-2-Aceto-2-hydroxybutanoate + CO2 (R08648, EC 2.2.1.6). Catalysed by acetolactate synthase I/II/III large subunit: ilvB; acetolactate synthase I/III small subunit: ilvN.
7) (S)-2-Aceto-2-hydroxybutanoate <=> (R)-3-Hydroxy-3-methyl-2-oxopentanoate (R05069, EC 1.1.1.86). Catalysed by ketol-acid reductoisomerase: ilvC.
8) (R)-3-Hydroxy-3-methyl-2-oxopentanoate <=> (R)-2,3-Dihydroxy-3-methylpentanoate. (R)-2,3-Dihydroxy-3-methylpentanoate + NADP+ <=> (R)-3-Hydroxy-3-methyl-2-oxopentanoate + NADPH + H+ (R05068, EC 1.1.1.86). Catalysed by ketol-acid reductoisomerase: ilvC.
9) (R)-2,3-Dihydroxy-3-methylpentanoate => (S)-3-Methyl-2-oxopentanoic acid. (R)-2,3-Dihydroxy-3-methylpentanoate <=> (S)-3-Methyl-2-oxopentanoic acid + H2O (R05070, EC 4.2.1.9). Catalysed by dihydroxy-acid dehydratase: ilvD.
10) (S)-3-Methyl-2-oxopentanoic acid => L-Isoleucine. L-Isoleucine + 2-Oxoglutarate <=> (S)-3-Methyl-2-oxopentanoic acid + L-Glutamate (R02199, EC 2.6.1.42). Catalysed by branched-chain amino acid aminotransferase: ABHF33_12855.

Leucine biosynthesis, 2-oxoisovalerate => 2-oxoisocaproate (module M00432, complete in this genome)
1) 3-Methyl-2-oxobutanoic acid + Acetyl-CoA => alpha-Isopropylmalate. Reaction R01213.
2) alpha-Isopropylmalate <=> (2R,3S)-3-Isopropylmalate. alpha-Isopropylmalate <=> 2-Isopropylmaleate + H2O (R03968, EC 4.2.1.33). Catalysed by 3-isopropylmalate/(R)-2-methylmalate dehydratase large subunit: leuC (ABHF33_15930); 3-isopropylmalate/(R)-2-methylmalate dehydratase small subunit: leuD (ABHF33_15940). Then: (2R,3S)-3-Isopropylmalate <=> 2-Isopropylmaleate + H2O (R04001, EC 4.2.1.33). Catalysed by 3-isopropylmalate/(R)-2-methylmalate dehydratase large subunit: leuC; 3-isopropylmalate/(R)-2-methylmalate dehydratase small subunit: leuD.
3) (2R,3S)-3-Isopropylmalate => 4-Methyl-2-oxopentanoate. (2R,3S)-3-Isopropylmalate + NAD+ <=> (2S)-2-Isopropyl-3-oxosuccinate + NADH + H+ (R04426, EC 1.1.1.85). Catalysed by 3-isopropylmalate dehydrogenase: leuB (ABHF33_15950). Then: 4-Methyl-2-oxopentanoate + CO2 <=> (2S)-2-Isopropyl-3-oxosuccinate (R01652). Non-enzymatic.

Isoleucine biosynthesis, pyruvate => 2-oxobutanoate (module M00535, partly present)
1) Pyruvate => (R)-2-Methylmalate. Reaction R07399.
2) (R)-2-Methylmalate => 2-Methylmaleate. (R)-2-Methylmalate <=> 2-Methylmaleate + H2O (R03896, EC 4.2.1.35). Catalysed by 3-isopropylmalate/(R)-2-methylmalate dehydratase large subunit: leuC; 3-isopropylmalate/(R)-2-methylmalate dehydratase small subunit: leuD.
3) 2-Methylmaleate => D-erythro-3-Methylmalate. 2-Methylmaleate + H2O <=> D-erythro-3-Methylmalate (R03898, EC 4.2.1.35). Catalysed by 3-isopropylmalate/(R)-2-methylmalate dehydratase large subunit: leuC; 3-isopropylmalate/(R)-2-methylmalate dehydratase small subunit: leuD.
4) D-erythro-3-Methylmalate => 2-Oxobutanoate. 2-Oxobutanoate + CO2 + NADH + H+ <=> D-erythro-3-Methylmalate + NAD+ (R00994, EC 1.1.1.85). Catalysed by 3-isopropylmalate dehydrogenase: leuB.

Further reactions
  L-Threonine => 2-Oxobutanoate. L-Threonine <=> 2-Oxobutanoate + Ammonia (R00996, EC 4.3.1.19). Catalysed by threonine dehydratase: ilvA (ABHF33_05195).
  L-Leucine <=> 4-Methyl-2-oxopentanoate. L-Leucine + 2-Oxoglutarate <=> 4-Methyl-2-oxopentanoate + L-Glutamate (R01090, EC 2.6.1.42). Catalysed by branched-chain amino acid aminotransferase: ABHF33_12855.

Modules complete in this genome
  Valine/isoleucine biosynthesis, pyruvate => valine / 2-oxobutanoate => isoleucine (M00019)
  Isoleucine biosynthesis, threonine => 2-oxobutanoate => isoleucine (M00570)
  Leucine biosynthesis, 2-oxoisovalerate => 2-oxoisocaproate (M00432)
